LRRTM1
Organism: Bos taurus
Protein name: Leucine-rich repeat transmembrane neuronal protein 1

Receptors in cell-cell communication lists:
1. NRXN1 (Neurexin-1): listed by ConnectomeDB2025; inferred from the human pair; PMID 20519524, 30262834
2. NRXN2: listed by ConnectomeDB2025; inferred from the human pair; PMID 20519524
3. NRXN3 (Neurexin-3-beta): listed by ConnectomeDB2025; inferred from the human pair; PMID 20519524